Glycolysis / Gluconeogenesis - Miniopterus natalensis (Natal long-fingered bat)
KEGG pathway mna00010
Organism: Miniopterus natalensis (Natal long-fingered bat) (Eukaryotes > Animals > Mammals > Chiroptera)
Derived from the reference map by orthology, which does not show that the pathway is active here.
Class: Metabolism > Carbohydrate metabolism

Glycolysis (Embden-Meyerhof pathway), glucose => pyruvate (module M00001, complete in this genome):
(1) alpha-D-Glucose => alpha-D-Glucose 6-phosphate. ATP + alpha-D-Glucose <=> ADP + alpha-D-Glucose 6-phosphate (R01786, EC 2.7.1.1, 2.7.1.2). Catalysed by hexokinase: HK3 (107525054), HK1 (107526031), HKDC1 (107526078), HK2 (107529247); glucokinase: GCK (107542054). Alternatively: alpha-D-Glucose + ADP <=> alpha-D-Glucose 6-phosphate + AMP (R09085, EC 2.7.1.147). Catalysed by ADP-dependent glucokinase: ADPGK (107528420).
(2) alpha-D-Glucose 6-phosphate <=> D-Fructose 6-phosphate (R13199, EC 5.3.1.9). Catalysed by glucose-6-phosphate isomerase: GPI (107543381).
(3) D-Fructose 6-phosphate => D-Fructose 1,6-bisphosphate. ATP + D-Fructose 6-phosphate <=> ADP + D-Fructose 1,6-bisphosphate (R00756, EC 2.7.1.11). Catalysed by 6-phosphofructokinase 1: PFKM (107528225), PFKL (107537479), PFKP (107538240).
(4) D-Fructose 1,6-bisphosphate <=> Glycerone phosphate + D-Glyceraldehyde 3-phosphate (R01068, EC 4.1.2.13). Catalysed by fructose-bisphosphate aldolase, class I: ALDOC (107528778), ALDOA (107541506), ALDOB (107546603).
(5) Glycerone phosphate <=> D-Glyceraldehyde 3-phosphate. D-Glyceraldehyde 3-phosphate <=> Glycerone phosphate (R01015, EC 5.3.1.1). Catalysed by triosephosphate isomerase (TIM): TPI1 (107544005).
(6) D-Glyceraldehyde 3-phosphate <=> 3-Phospho-D-glyceroyl phosphate. D-Glyceraldehyde 3-phosphate + Orthophosphate + NAD+ <=> 3-Phospho-D-glyceroyl phosphate + NADH + H+ (R01061, EC 1.2.1.12). Catalysed by glyceraldehyde 3-phosphate dehydrogenase (phosphorylating): 107524066, 107525423, 107525765, 107532898, 107538911, 107540538, GAPDH (107544089); glyceraldehyde-3-phosphate dehydrogenase (phosphorylating), spermatogenic: GAPDHS (107543428).
(7) 3-Phospho-D-glyceroyl phosphate <=> 3-Phospho-D-glycerate. ATP + 3-Phospho-D-glycerate <=> ADP + 3-Phospho-D-glyceroyl phosphate (R01512, EC 2.7.2.3). Catalysed by phosphoglycerate kinase: PGK1 (107532767), PGK2 (107536865).
(8) 3-Phospho-D-glycerate <=> 2-Phospho-D-glycerate. 2-Phospho-D-glycerate <=> 3-Phospho-D-glycerate (R01518, EC 5.4.2.11). Catalysed by 2,3-bisphosphoglycerate-dependent phosphoglycerate mutase: PGAM2 (107542068), PGAM1 (107542651); bisphosphoglycerate/phosphoglycerate mutase: BPGM (107544342).
(9) 2-Phospho-D-glycerate <=> Phosphoenolpyruvate. 2-Phospho-D-glycerate <=> Phosphoenolpyruvate + H2O (R00658, EC 4.2.1.11). Catalysed by enolase 1/2/3: ENO3 (107528015), ENO1 (107538430), ENO2 (107544063); enolase 4: ENO4 (107536471).
(10) Phosphoenolpyruvate => Pyruvate. ATP + Pyruvate <=> ADP + Phosphoenolpyruvate (R00200, EC 2.7.1.40). Catalysed by pyruvate kinase: PKM (107528315); pyruvate kinase isozymes R/L: PKLR (107543786).

Gluconeogenesis, oxaloacetate => fructose-6P (module M00003, complete in this genome):
(1) Oxaloacetate => Phosphoenolpyruvate. GTP + Oxaloacetate <=> GDP + Phosphoenolpyruvate + CO2 (R00431, EC 4.1.1.32). Catalysed by phosphoenolpyruvate carboxykinase (GTP): PCK1 (107529837), PCK2 (107531716). Alternatively: ITP + Oxaloacetate <=> IDP + Phosphoenolpyruvate + CO2 (R00726, EC 4.1.1.32). Catalysed by phosphoenolpyruvate carboxykinase (GTP): PCK1, PCK2.
(2) Phosphoenolpyruvate <=> 2-Phospho-D-glycerate. Reaction R00658 (ENO3, ENO1, ENO2, ENO4), as in step 9 of module M00001.
(3) 2-Phospho-D-glycerate <=> 3-Phospho-D-glycerate. Reaction R01518 (PGAM2, PGAM1, BPGM), as in step 8 of module M00001.
(4) 3-Phospho-D-glycerate <=> 3-Phospho-D-glyceroyl phosphate. Reaction R01512 (PGK1, PGK2), as in step 7 of module M00001.
(5) 3-Phospho-D-glyceroyl phosphate <=> D-Glyceraldehyde 3-phosphate. Reaction R01061 (107524066, 107525423, 107525765, 107532898, 107538911, 107540538, GAPDH, GAPDHS), as in step 6 of module M00001.
(6) D-Glyceraldehyde 3-phosphate <=> Glycerone phosphate. Reaction R01015 (TPI1), as in step 5 of module M00001.
(7) Glycerone phosphate + D-Glyceraldehyde 3-phosphate <=> D-Fructose 1,6-bisphosphate. Reaction R01068 (ALDOC, ALDOA, ALDOB), as in step 4 of module M00001.
(8) D-Fructose 1,6-bisphosphate => D-Fructose 6-phosphate. D-Fructose 1,6-bisphosphate + H2O <=> D-Fructose 6-phosphate + Orthophosphate (R00762, EC 3.1.3.11). Catalysed by fructose-1,6-bisphosphatase I: FBP2 (107532305), FBP1 (107532310).

Pyruvate oxidation, pyruvate => acetyl-CoA (module M00307, complete in this genome):
(1) Pyruvate + Thiamin diphosphate => 2-(alpha-Hydroxyethyl)thiamine diphosphate. Pyruvate + Thiamin diphosphate <=> 2-(alpha-Hydroxyethyl)thiamine diphosphate + CO2 (R00014, EC 1.2.4.1). Catalysed by pyruvate dehydrogenase E1 component subunit alpha: PDHA1 (107526802), PDHA2 (107532023); pyruvate dehydrogenase E1 component subunit beta: PDHB (107531476).
(2) 2-(alpha-Hydroxyethyl)thiamine diphosphate + Enzyme N6-(lipoyl)lysine <=> [Dihydrolipoyllysine-residue acetyltransferase] S-acetyldihydrolipoyllysine + Thiamin diphosphate (R03270, EC 1.2.4.1). Catalysed by pyruvate dehydrogenase E1 component subunit alpha: PDHA1, PDHA2; pyruvate dehydrogenase E1 component subunit beta: PDHB.
(3) [Dihydrolipoyllysine-residue acetyltransferase] S-acetyldihydrolipoyllysine <=> Acetyl-CoA + Enzyme N6-(dihydrolipoyl)lysine. Acetyl-CoA + Enzyme N6-(dihydrolipoyl)lysine <=> CoA + [Dihydrolipoyllysine-residue acetyltransferase] S-acetyldihydrolipoyllysine (R02569, EC 2.3.1.12). Catalysed by pyruvate dehydrogenase E2 component (dihydrolipoyllysine-residue acetyltransferase): DLAT (107531306).
  Alternative to steps 1-3: Pyruvate => Acetyl-CoA. Pyruvate + CoA + NAD+ <=> Acetyl-CoA + CO2 + NADH + H+ (R00209, EC 1.2.1.104). Catalysed by pyruvate dehydrogenase E1 component subunit alpha: PDHA1, PDHA2; pyruvate dehydrogenase E1 component subunit beta: PDHB; dihydrolipoyl dehydrogenase: DLD (107526619); pyruvate dehydrogenase E2 component (dihydrolipoyllysine-residue acetyltransferase): DLAT.
(4) Enzyme N6-(dihydrolipoyl)lysine <=> Enzyme N6-(lipoyl)lysine. Enzyme N6-(dihydrolipoyl)lysine + NAD+ <=> Enzyme N6-(lipoyl)lysine + NADH + H+ (R07618, EC 1.8.1.4). Catalysed by dihydrolipoyl dehydrogenase: DLD.

Further reactions:
  alpha-D-Glucose <=> beta-D-Glucose (R01602, EC 5.1.3.3). Catalysed by aldose 1-epimerase: GALM (107541814).
  beta-D-Glucose => beta-D-Glucose 6-phosphate. ATP + beta-D-Glucose <=> ADP + beta-D-Glucose 6-phosphate (R01600, EC 2.7.1.1, 2.7.1.2). Catalysed by hexokinase: HK3, HK1, HKDC1, HK2; glucokinase: GCK.
  beta-D-Glucose <=> beta-D-Glucose 6-phosphate. beta-D-Glucose + ADP <=> beta-D-Glucose 6-phosphate + AMP (R09086, EC 2.7.1.147). Catalysed by ADP-dependent glucokinase: ADPGK.
  alpha-D-Glucose 6-phosphate => alpha-D-Glucose. alpha-D-Glucose 6-phosphate + H2O <=> alpha-D-Glucose + Orthophosphate (R01788, EC 3.1.3.9). Catalysed by glucose-6-phosphatase: G6PC2 (107523967), G6PC3 (107528898).
  alpha-D-Glucose 6-phosphate <=> beta-D-Glucose 6-phosphate (R02739, EC 5.3.1.9). Catalysed by glucose-6-phosphate isomerase: GPI.
  alpha-D-Glucose 6-phosphate <=> beta-D-Fructose 6-phosphate (R02740, EC 5.3.1.9). Catalysed by glucose-6-phosphate isomerase: GPI.
  3-Phospho-D-glyceroyl phosphate <=> 2,3-Bisphospho-D-glycerate (R01662, EC 5.4.2.4). Catalysed by bisphosphoglycerate/phosphoglycerate mutase: BPGM.
  2,3-Bisphospho-D-glycerate <=> 3-Phospho-D-glycerate. 2,3-Bisphospho-D-glycerate + Protein histidine <=> 3-Phospho-D-glycerate + Protein N(tau)-phospho-L-histidine (R01516, EC 5.4.2.11). Catalysed by bisphosphoglycerate/phosphoglycerate mutase: BPGM.
  2,3-Bisphospho-D-glycerate => 2-Phospho-D-glycerate. 2,3-Bisphospho-D-glycerate + H2O <=> 2-Phospho-D-glycerate + Orthophosphate (R09532, EC 3.1.3.80). Catalysed by multiple inositol-polyphosphate phosphatase / 2,3-bisphosphoglycerate 3-phosphatase: MINPP1 (107543261).
  Acetate => Acetyl-CoA. ATP + Acetate + CoA <=> AMP + Diphosphate + Acetyl-CoA (R00235, EC 6.2.1.1). Catalysed by acetyl-CoA synthetase: ACSS2 (107537202), ACSS1 (107541878).
  Acetaldehyde <=> Acetate. Acetaldehyde + NAD+ + H2O <=> Acetate + NADH + H+ (R00710, EC 1.2.1.3). Catalysed by aldehyde dehydrogenase (NAD+): ALDH3A2 (107524515), ALDH2 (107529610), ALDH16A1 (107531887), ALDH1B1 (107544877); aldehyde dehydrogenase family 9 member A1: ALDH9A1 (107537941); aldehyde dehydrogenase family 7 member A1: ALDH7A1 (107540928).
  Acetaldehyde <=> Acetate. Acetaldehyde + NADP+ + H2O <=> Acetate + NADPH + H+ (R00711, EC 1.2.1.5). Catalysed by aldehyde dehydrogenase (NAD(P)+): ALDH3A1 (107524558), 107537419, ALDH3B1 (107537442).
  (S)-Lactate <=> Pyruvate. (S)-Lactate + NAD+ <=> Pyruvate + NADH + H+ (R00703, EC 1.1.1.27). Catalysed by L-lactate dehydrogenase: LDHB (107525271), LDHAL6B (107527828), 107542200, LDHA (107542201).
  Ethanol <=> Acetaldehyde. Ethanol + NADP+ <=> Acetaldehyde + NADPH + H+ (R00746, EC 1.1.1.2). Catalysed by alcohol dehydrogenase (NADP+): AKR1A1 (107526721).
  Ethanol <=> Acetaldehyde. Ethanol + NAD+ <=> Acetaldehyde + NADH + H+ (R00754, EC 1.1.1.1). Catalysed by S-(hydroxymethyl)glutathione dehydrogenase / alcohol dehydrogenase: ADH5 (107535684); alcohol dehydrogenase 1/7: 107545493, ADH7 (107545495); alcohol dehydrogenase 6: ADH6 (107535676); alcohol dehydrogenase 4: ADH4 (107535675).
  D-Glucose 1-phosphate <=> alpha-D-Glucose 6-phosphate (R00959, EC 5.4.2.2). Catalysed by phosphoglucomutase: PGM1 (107533643); phosphoglucomutase / phosphopentomutase: PGM2 (107532100).

Modules complete in this genome:
  Glycolysis, core module involving three-carbon compounds (M00002)
  Gluconeogenesis, oxaloacetate => fructose-6P (M00003)
  Glycolysis (Embden-Meyerhof pathway), glucose => pyruvate (M00001)
  Pyruvate oxidation, pyruvate => acetyl-CoA (M00307)
